Organism: Cenchrus purpureus
Source: MapMan bin assignment (PLAZA 5.0) (part 2 of 3)

MYB transcription factor superfamily, continued:
GWHGAORA025774, GWHGAORA026092, GWHGAORA026189, GWHGAORA026891, GWHGAORA026958, GWHGAORA027276, GWHGAORA027331, GWHGAORA027373, GWHGAORA027397, GWHGAORA027487, GWHGAORA027688, GWHGAORA027714, GWHGAORA027875, GWHGAORA028194, GWHGAORA028317, GWHGAORA028334, GWHGAORA028751, GWHGAORA028900, GWHGAORA029100, GWHGAORA029139, GWHGAORA029144, GWHGAORA029190, GWHGAORA029366, GWHGAORA029484, GWHGAORA029560,
GWHGAORA029583, GWHGAORA029592, GWHGAORA030750, GWHGAORA030830, GWHGAORA030875, GWHGAORA030888, GWHGAORA030919, GWHGAORA030953, GWHGAORA030995, GWHGAORA031218, GWHGAORA031780, GWHGAORA031808, GWHGAORA031830, GWHGAORA031895, GWHGAORA031936, GWHGAORA031969, GWHGAORA032047, GWHGAORA032162, GWHGAORA032297, GWHGAORA032298, GWHGAORA032303, GWHGAORA032304, GWHGAORA032367, GWHGAORA032373, GWHGAORA032374,
GWHGAORA032504, GWHGAORA032737, GWHGAORA032868, GWHGAORA032895, GWHGAORA032962, GWHGAORA033022, GWHGAORA033023, GWHGAORA033024, GWHGAORA033393, GWHGAORA033461, GWHGAORA033595, GWHGAORA033607, GWHGAORA033641, GWHGAORA033655, GWHGAORA033766, GWHGAORA033767, GWHGAORA033815, GWHGAORA033842, GWHGAORA033886, GWHGAORA033934, GWHGAORA033945, GWHGAORA033948, GWHGAORA033987, GWHGAORA034301, GWHGAORA034318,
GWHGAORA034382, GWHGAORA034416, GWHGAORA034471, GWHGAORA034886, GWHGAORA034954, GWHGAORA034992, GWHGAORA035023, GWHGAORA035092, GWHGAORA035239, GWHGAORA035737, GWHGAORA035801, GWHGAORA035802, GWHGAORA035871, GWHGAORA035904, GWHGAORA035917, GWHGAORA036233, GWHGAORA036379, GWHGAORA036406, GWHGAORA036414, GWHGAORA036450, GWHGAORA036457, GWHGAORA036458, GWHGAORA036470, GWHGAORA036513, GWHGAORA036562,
GWHGAORA036752, GWHGAORA036946, GWHGAORA037254, GWHGAORA037590, GWHGAORA038032, GWHGAORA038083, GWHGAORA038084, GWHGAORA038104, GWHGAORA038109, GWHGAORA038153, GWHGAORA038323, GWHGAORA038348, GWHGAORA038372, GWHGAORA038693, GWHGAORA038715, GWHGAORA038761, GWHGAORA038861, GWHGAORA038868, GWHGAORA038939, GWHGAORA038940, GWHGAORA038961, GWHGAORA038962, GWHGAORA039034, GWHGAORA039134, GWHGAORA039442,
GWHGAORA039453, GWHGAORA039489, GWHGAORA039614, GWHGAORA039616, GWHGAORA039662, GWHGAORA039800, GWHGAORA039806, GWHGAORA040045, GWHGAORA040217, GWHGAORA040315, GWHGAORA040363, GWHGAORA040364, GWHGAORA040365, GWHGAORA040413, GWHGAORA040559, GWHGAORA040643, GWHGAORA040668, GWHGAORA040948, GWHGAORA040993, GWHGAORA040998, GWHGAORA041014, GWHGAORA041078, GWHGAORA041119, GWHGAORA041131, GWHGAORA041177,
GWHGAORA041178, GWHGAORA041277, GWHGAORA041383, GWHGAORA041390, GWHGAORA041506, GWHGAORA041573, GWHGAORA041948, GWHGAORA041949, GWHGAORA041950, GWHGAORA042044, GWHGAORA042047, GWHGAORA042111, GWHGAORA042140, GWHGAORA042340, GWHGAORA042354, GWHGAORA042672, GWHGAORA042815, GWHGAORA043047, GWHGAORA043551, GWHGAORA043611, GWHGAORA043972, GWHGAORA044065, GWHGAORA044066, GWHGAORA044072, GWHGAORA044202,
GWHGAORA044312, GWHGAORA044374, GWHGAORA044375, GWHGAORA044470, GWHGAORA044507, GWHGAORA044571, GWHGAORA044646, GWHGAORA045218, GWHGAORA045405, GWHGAORA045456, GWHGAORA045480, GWHGAORA045493, GWHGAORA045620, GWHGAORA046676, GWHGAORA046689, GWHGAORA047415, GWHGAORA047563, GWHGAORA047581, GWHGAORA047699, GWHGAORA048364, GWHGAORA048403, GWHGAORA048718, GWHGAORA049190, GWHGAORA049247, GWHGAORA049648,
GWHGAORA049654, GWHGAORA049686, GWHGAORA049994, GWHGAORA050007, GWHGAORA050554, GWHGAORA050767, GWHGAORA050784, GWHGAORA050807, GWHGAORA050818, GWHGAORA050834, GWHGAORA051167, GWHGAORA051174, GWHGAORA051662, GWHGAORA051684, GWHGAORA051727, GWHGAORA051908, GWHGAORA052129, GWHGAORA052307, GWHGAORA052776, GWHGAORA052797, GWHGAORA052803, GWHGAORA052973, GWHGAORA053191, GWHGAORA053198, GWHGAORA053420,
GWHGAORA053924, GWHGAORA053960, GWHGAORA054277, GWHGAORA054366, GWHGAORA054407, GWHGAORA055248, GWHGAORA055262, GWHGAORA055320, GWHGAORA055698, GWHGAORA055737, GWHGAORA055769, GWHGAORA055804, GWHGAORA055824, GWHGAORA055834, GWHGAORA056113, GWHGAORA056299, GWHGAORA056625, GWHGAORA056655, GWHGAORA056938, GWHGAORA057034, GWHGAORA057112, GWHGAORA057277, GWHGAORA057315, GWHGAORA057319, GWHGAORA057367,
GWHGAORA057631, GWHGAORA057656, GWHGAORA057703, GWHGAORA057827, GWHGAORA057959, GWHGAORA057999, GWHGAORA058288, GWHGAORA058546, GWHGAORA058613, GWHGAORA058624, GWHGAORA059221, GWHGAORA059389, GWHGAORA059586, GWHGAORA059838, GWHGAORA059869, GWHGAORA059895, GWHGAORA059995, GWHGAORA059996, GWHGAORA060196, GWHGAORA060240, GWHGAORA060269, GWHGAORA060326, GWHGAORA060359, GWHGAORA060392, GWHGAORA060627,
GWHGAORA061059, GWHGAORA061972, GWHGAORA062267, GWHGAORA062295, GWHGAORA062331, GWHGAORA062426, GWHGAORA062428, GWHGAORA062538, GWHGAORA062670, GWHGAORA062805, GWHGAORA062885, GWHGAORA062937, GWHGAORA062960, GWHGAORA063519, GWHGAORA063615, GWHGAORA063896, GWHGAORA063924, GWHGAORA063973, GWHGAORA064130, GWHGAORA064196, GWHGAORA064240, GWHGAORA064320, GWHGAORA064437, GWHGAORA064460, GWHGAORA064658,
GWHGAORA064763, GWHGAORA064776, GWHGAORA064817, GWHGAORA064818, GWHGAORA064819, GWHGAORA064870, GWHGAORA064897, GWHGAORA065033, GWHGAORA065095, GWHGAORA065097, GWHGAORA065098, GWHGAORA065243, GWHGAORA065304, GWHGAORA065455, GWHGAORA065462

Transcription factor (37):
GWHGAORA003868, GWHGAORA011778, GWHGAORA018620, GWHGAORA021555, GWHGAORA022003, GWHGAORA022014, GWHGAORA022036, GWHGAORA022489, GWHGAORA022508, GWHGAORA022828, GWHGAORA023120, GWHGAORA024073, GWHGAORA024662, GWHGAORA024932, GWHGAORA026985, GWHGAORA027206, GWHGAORA028344, GWHGAORA031826, GWHGAORA032104, GWHGAORA036738, GWHGAORA038818, GWHGAORA039539, GWHGAORA044283, GWHGAORA044626, GWHGAORA048571,
GWHGAORA052767, GWHGAORA054130, GWHGAORA055633, GWHGAORA057917, GWHGAORA060020, GWHGAORA060371, GWHGAORA061557, GWHGAORA061797, GWHGAORA062115, GWHGAORA062489, GWHGAORA062952, GWHGAORA062976

Transcription factor (35):
GWHGAORA003119, GWHGAORA003564, GWHGAORA003867, GWHGAORA005354, GWHGAORA005362, GWHGAORA005887, GWHGAORA006008, GWHGAORA010974, GWHGAORA011162, GWHGAORA011347, GWHGAORA013955, GWHGAORA015579, GWHGAORA020802, GWHGAORA024952, GWHGAORA024960, GWHGAORA027548, GWHGAORA030802, GWHGAORA031531, GWHGAORA032101, GWHGAORA035435, GWHGAORA038065, GWHGAORA038534, GWHGAORA038816, GWHGAORA040100, GWHGAORA040776,
GWHGAORA042818, GWHGAORA044288, GWHGAORA044873, GWHGAORA045558, GWHGAORA049879, GWHGAORA055975, GWHGAORA060388, GWHGAORA063727, GWHGAORA064179, GWHGAORA065077

WRKY transcription factor activity (176):
GWHGAORA002340, GWHGAORA002576, GWHGAORA002577, GWHGAORA002616, GWHGAORA003306, GWHGAORA003327, GWHGAORA003328, GWHGAORA003329, GWHGAORA003330, GWHGAORA003599, GWHGAORA003664, GWHGAORA003920, GWHGAORA003946, GWHGAORA004399, GWHGAORA004432, GWHGAORA005664, GWHGAORA005665, GWHGAORA005667, GWHGAORA005668, GWHGAORA005669, GWHGAORA005671, GWHGAORA005917, GWHGAORA006468, GWHGAORA008126, GWHGAORA008127,
GWHGAORA008437, GWHGAORA008438, GWHGAORA008818, GWHGAORA009026, GWHGAORA009735, GWHGAORA010301, GWHGAORA010767, GWHGAORA010768, GWHGAORA010770, GWHGAORA010771, GWHGAORA010773, GWHGAORA011669, GWHGAORA011670, GWHGAORA011671, GWHGAORA011692, GWHGAORA011866, GWHGAORA012061, GWHGAORA012423, GWHGAORA012581, GWHGAORA014046, GWHGAORA014086, GWHGAORA014103, GWHGAORA014444, GWHGAORA014472, GWHGAORA015592,
GWHGAORA016127, GWHGAORA016253, GWHGAORA016254, GWHGAORA017273, GWHGAORA017405, GWHGAORA018906, GWHGAORA019050, GWHGAORA019070, GWHGAORA019581, GWHGAORA019702, GWHGAORA020047, GWHGAORA020615, GWHGAORA021539, GWHGAORA021590, GWHGAORA021603, GWHGAORA022639, GWHGAORA022727, GWHGAORA023279, GWHGAORA023655, GWHGAORA024902, GWHGAORA025423, GWHGAORA027356, GWHGAORA027427, GWHGAORA027974, GWHGAORA028434,
GWHGAORA028506, GWHGAORA029293, GWHGAORA029298, GWHGAORA030987, GWHGAORA031104, GWHGAORA031127, GWHGAORA031151, GWHGAORA031153, GWHGAORA031154, GWHGAORA031155, GWHGAORA031588, GWHGAORA031607, GWHGAORA031704, GWHGAORA031714, GWHGAORA032213, GWHGAORA032354, GWHGAORA032574, GWHGAORA032947, GWHGAORA033923, GWHGAORA033924, GWHGAORA034007, GWHGAORA034366, GWHGAORA034834, GWHGAORA036282, GWHGAORA036810,
GWHGAORA037017, GWHGAORA037045, GWHGAORA037527, GWHGAORA037528, GWHGAORA037560, GWHGAORA038267, GWHGAORA038291, GWHGAORA038292, GWHGAORA038293, GWHGAORA038605, GWHGAORA038623, GWHGAORA038852, GWHGAORA038858, GWHGAORA038883, GWHGAORA038988, GWHGAORA039160, GWHGAORA039464, GWHGAORA040283, GWHGAORA041038, GWHGAORA041075, GWHGAORA042071, GWHGAORA042355, GWHGAORA042356, GWHGAORA042357, GWHGAORA043100,
GWHGAORA043102, GWHGAORA043103, GWHGAORA043104, GWHGAORA043105, GWHGAORA043106, GWHGAORA043783, GWHGAORA044002, GWHGAORA044158, GWHGAORA044298, GWHGAORA044692, GWHGAORA044706, GWHGAORA044823, GWHGAORA045276, GWHGAORA045277, GWHGAORA045278, GWHGAORA045279, GWHGAORA045307, GWHGAORA045413, GWHGAORA047473, GWHGAORA047644, GWHGAORA049351, GWHGAORA049970, GWHGAORA050200, GWHGAORA050547, GWHGAORA050858,
GWHGAORA050988, GWHGAORA050996, GWHGAORA051534, GWHGAORA051566, GWHGAORA051709, GWHGAORA052439, GWHGAORA052647, GWHGAORA053537, GWHGAORA053648, GWHGAORA054679, GWHGAORA055784, GWHGAORA055862, GWHGAORA056384, GWHGAORA057175, GWHGAORA058571, GWHGAORA059127, GWHGAORA060347, GWHGAORA060880, GWHGAORA060945, GWHGAORA062907, GWHGAORA062918, GWHGAORA062991, GWHGAORA064680, GWHGAORA064988, GWHGAORA064989,
GWHGAORA065465

Transcription factor (19):
GWHGAORA052357, GWHGAORA053345, GWHGAORA029312, GWHGAORA025613, GWHGAORA057000, GWHGAORA018200, GWHGAORA058576, GWHGAORA017112, GWHGAORA055125, GWHGAORA026792, GWHGAORA045861, GWHGAORA029501, GWHGAORA057168, GWHGAORA029308, GWHGAORA061112, GWHGAORA057169, GWHGAORA045859, GWHGAORA030532, GWHGAORA015597

Transcription factor (73):
GWHGAORA002303, GWHGAORA002626, GWHGAORA002996, GWHGAORA004107, GWHGAORA004330, GWHGAORA004474, GWHGAORA005705, GWHGAORA006414, GWHGAORA010111, GWHGAORA010132, GWHGAORA010836, GWHGAORA012030, GWHGAORA012384, GWHGAORA017074, GWHGAORA017090, GWHGAORA018834, GWHGAORA018846, GWHGAORA018851, GWHGAORA019056, GWHGAORA019894, GWHGAORA019951, GWHGAORA020708, GWHGAORA023051, GWHGAORA025833, GWHGAORA026243,
GWHGAORA026244, GWHGAORA026421, GWHGAORA026935, GWHGAORA027177, GWHGAORA027999, GWHGAORA028032, GWHGAORA028717, GWHGAORA030659, GWHGAORA031134, GWHGAORA031434, GWHGAORA033769, GWHGAORA034375, GWHGAORA036984, GWHGAORA037335, GWHGAORA037577, GWHGAORA037957, GWHGAORA039075, GWHGAORA039227, GWHGAORA039559, GWHGAORA040264, GWHGAORA040569, GWHGAORA041175, GWHGAORA041495, GWHGAORA043147, GWHGAORA044974,
GWHGAORA045299, GWHGAORA045764, GWHGAORA049413, GWHGAORA050642, GWHGAORA050653, GWHGAORA051528, GWHGAORA051754, GWHGAORA051766, GWHGAORA053327, GWHGAORA054456, GWHGAORA054457, GWHGAORA054485, GWHGAORA054486, GWHGAORA054505, GWHGAORA054506, GWHGAORA054717, GWHGAORA055599, GWHGAORA056429, GWHGAORA061150, GWHGAORA061619, GWHGAORA063814, GWHGAORA063886, GWHGAORA065444

Transcription factor (6):
GWHGAORA025021, GWHGAORA029433, GWHGAORA029784, GWHGAORA052396, GWHGAORA057041, GWHGAORA060473

Transcription factor (17):
GWHGAORA049610 GWHGAORA007090 GWHGAORA007087 GWHGAORA030390 GWHGAORA027749 GWHGAORA048699 GWHGAORA054867 GWHGAORA052583 GWHGAORA056185 GWHGAORA026523 GWHGAORA017827 GWHGAORA007085 GWHGAORA017825 GWHGAORA061451 GWHGAORA023251 GWHGAORA006289 GWHGAORA046017

Transcription factor (5):
GWHGAORA004097, GWHGAORA004098, GWHGAORA032647, GWHGAORA039065, GWHGAORA043701

Transcription factor (16):
GWHGAORA001899, GWHGAORA049701, GWHGAORA047819, GWHGAORA045714, GWHGAORA006177, GWHGAORA064145, GWHGAORA053153, GWHGAORA016906, GWHGAORA056097, GWHGAORA019349, GWHGAORA036647, GWHGAORA033174, GWHGAORA001900, GWHGAORA036635, GWHGAORA064139, GWHGAORA007949

Transcription factor (21):
GWHGAORA005460, GWHGAORA005496, GWHGAORA005869, GWHGAORA007960, GWHGAORA010604, GWHGAORA011562, GWHGAORA018505, GWHGAORA018672, GWHGAORA019391, GWHGAORA019424, GWHGAORA030725, GWHGAORA040430, GWHGAORA040437, GWHGAORA042477, GWHGAORA042918, GWHGAORA045589, GWHGAORA045643, GWHGAORA047809, GWHGAORA049854, GWHGAORA051202, GWHGAORA051958

Homeobox transcription factor superfamily (250):
GWHGAORA000182, GWHGAORA001842, GWHGAORA001915, GWHGAORA002043, GWHGAORA002044, GWHGAORA002084, GWHGAORA002087, GWHGAORA002229, GWHGAORA002244, GWHGAORA003179, GWHGAORA003207, GWHGAORA003598, GWHGAORA003889, GWHGAORA003992, GWHGAORA004440, GWHGAORA004441, GWHGAORA004492, GWHGAORA004593, GWHGAORA005103, GWHGAORA005136, GWHGAORA005619, GWHGAORA005724, GWHGAORA006478, GWHGAORA007464, GWHGAORA007823,
GWHGAORA007845, GWHGAORA007852, GWHGAORA008144, GWHGAORA008145, GWHGAORA008146, GWHGAORA008243, GWHGAORA008916, GWHGAORA009903, GWHGAORA010721, GWHGAORA011323, GWHGAORA011522, GWHGAORA011523, GWHGAORA011767, GWHGAORA012538, GWHGAORA012848, GWHGAORA013244, GWHGAORA013278, GWHGAORA014575, GWHGAORA014767, GWHGAORA015307, GWHGAORA015314, GWHGAORA015315, GWHGAORA015356, GWHGAORA015603, GWHGAORA015932,
GWHGAORA016878, GWHGAORA016918, GWHGAORA017449, GWHGAORA017450, GWHGAORA017472, GWHGAORA017696, GWHGAORA017837, GWHGAORA017860, GWHGAORA018330, GWHGAORA018948, GWHGAORA018966, GWHGAORA019151, GWHGAORA019171, GWHGAORA019172, GWHGAORA019179, GWHGAORA019399, GWHGAORA019434, GWHGAORA019435, GWHGAORA019488, GWHGAORA019491, GWHGAORA019526, GWHGAORA019775, GWHGAORA019782, GWHGAORA020863, GWHGAORA021037,
GWHGAORA021284, GWHGAORA021805, GWHGAORA021952, GWHGAORA021976, GWHGAORA022012, GWHGAORA022034, GWHGAORA022950, GWHGAORA022951, GWHGAORA023356, GWHGAORA023381, GWHGAORA023382, GWHGAORA023383, GWHGAORA023385, GWHGAORA023387, GWHGAORA023551, GWHGAORA024080, GWHGAORA024663, GWHGAORA024957, GWHGAORA024966, GWHGAORA025135, GWHGAORA025437, GWHGAORA025927, GWHGAORA026045, GWHGAORA026048, GWHGAORA026050,
GWHGAORA026333, GWHGAORA026375, GWHGAORA026507, GWHGAORA026615, GWHGAORA026820, GWHGAORA027374, GWHGAORA027401, GWHGAORA028171, GWHGAORA028449, GWHGAORA028550, GWHGAORA028967, GWHGAORA028971, GWHGAORA029302, GWHGAORA029317, GWHGAORA029610, GWHGAORA030303, GWHGAORA030883, GWHGAORA030930, GWHGAORA030959, GWHGAORA031002, GWHGAORA031164, GWHGAORA031341, GWHGAORA031522, GWHGAORA031605, GWHGAORA032277,
GWHGAORA032880, GWHGAORA033316, GWHGAORA034000, GWHGAORA034065, GWHGAORA034445, GWHGAORA034461, GWHGAORA034699, GWHGAORA035720, GWHGAORA035726, GWHGAORA036022, GWHGAORA036473, GWHGAORA036477, GWHGAORA036478, GWHGAORA036623, GWHGAORA036704, GWHGAORA036728, GWHGAORA038129, GWHGAORA038562, GWHGAORA038938, GWHGAORA038960, GWHGAORA039506, GWHGAORA039530, GWHGAORA039574, GWHGAORA039985, GWHGAORA040030,
GWHGAORA040219, GWHGAORA041437, GWHGAORA041646, GWHGAORA042127, GWHGAORA042524, GWHGAORA042536, GWHGAORA042666, GWHGAORA042837, GWHGAORA043049, GWHGAORA043169, GWHGAORA043266, GWHGAORA044091, GWHGAORA044255, GWHGAORA044802, GWHGAORA044885, GWHGAORA045097, GWHGAORA045263, GWHGAORA045400, GWHGAORA045446, GWHGAORA045484, GWHGAORA046095, GWHGAORA046108, GWHGAORA046109, GWHGAORA046610, GWHGAORA046623,
GWHGAORA047265, GWHGAORA047368, GWHGAORA047803, GWHGAORA047907, GWHGAORA047940, GWHGAORA048329, GWHGAORA048346, GWHGAORA049340, GWHGAORA049992, GWHGAORA050766, GWHGAORA050783, GWHGAORA051055, GWHGAORA051105, GWHGAORA051107, GWHGAORA051152, GWHGAORA051192, GWHGAORA051454, GWHGAORA051650, GWHGAORA052505, GWHGAORA052593, GWHGAORA052680, GWHGAORA052795, GWHGAORA052802, GWHGAORA052837, GWHGAORA052997,
GWHGAORA053183, GWHGAORA053705, GWHGAORA053706, GWHGAORA053734, GWHGAORA053735, GWHGAORA053941, GWHGAORA054087, GWHGAORA054226, GWHGAORA054228, GWHGAORA054598, GWHGAORA054650, GWHGAORA054682, GWHGAORA054843, GWHGAORA054853, GWHGAORA054943, GWHGAORA055805, GWHGAORA056780, GWHGAORA056910, GWHGAORA057162, GWHGAORA057553, GWHGAORA058323, GWHGAORA058334, GWHGAORA058336, GWHGAORA058337, GWHGAORA058580,
GWHGAORA058936, GWHGAORA059493, GWHGAORA060021, GWHGAORA060604, GWHGAORA060957, GWHGAORA061267, GWHGAORA061701, GWHGAORA062491, GWHGAORA062535, GWHGAORA062697, GWHGAORA062717, GWHGAORA063214, GWHGAORA063229, GWHGAORA063380, GWHGAORA063489, GWHGAORA063505, GWHGAORA063759, GWHGAORA064119, GWHGAORA064142, GWHGAORA064472, GWHGAORA064622, GWHGAORA064765, GWHGAORA064774, GWHGAORA064775, GWHGAORA065158

Transcription factor (470):
GWHGAORA000273, GWHGAORA001138, GWHGAORA001194, GWHGAORA001561, GWHGAORA001564, GWHGAORA001754, GWHGAORA001755, GWHGAORA001756, GWHGAORA001781, GWHGAORA001850, GWHGAORA001888, GWHGAORA002111, GWHGAORA002133, GWHGAORA002140, GWHGAORA002596, GWHGAORA003180, GWHGAORA003205, GWHGAORA003453, GWHGAORA003475, GWHGAORA003723, GWHGAORA003741, GWHGAORA004035, GWHGAORA004146, GWHGAORA004179, GWHGAORA004340,
GWHGAORA004391, GWHGAORA004392, GWHGAORA004888, GWHGAORA004899, GWHGAORA004928, GWHGAORA005005, GWHGAORA005933, GWHGAORA006222, GWHGAORA006241, GWHGAORA006417, GWHGAORA006655, GWHGAORA006673, GWHGAORA006694, GWHGAORA006705, GWHGAORA006746, GWHGAORA007172, GWHGAORA007202, GWHGAORA007531, GWHGAORA007604, GWHGAORA007668, GWHGAORA007802, GWHGAORA007811, GWHGAORA007830, GWHGAORA007865, GWHGAORA007870,
GWHGAORA007920, GWHGAORA008129, GWHGAORA008168, GWHGAORA008497, GWHGAORA009242, GWHGAORA009353, GWHGAORA009519, GWHGAORA009570, GWHGAORA009935, GWHGAORA009952, GWHGAORA010095, GWHGAORA010097, GWHGAORA010496, GWHGAORA010520, GWHGAORA010542, GWHGAORA010818, GWHGAORA011147, GWHGAORA011437, GWHGAORA011451, GWHGAORA011452, GWHGAORA011453, GWHGAORA011516, GWHGAORA011701, GWHGAORA011755, GWHGAORA011794,
GWHGAORA011942, GWHGAORA012058, GWHGAORA012146, GWHGAORA012153, GWHGAORA012286, GWHGAORA012287, GWHGAORA012289, GWHGAORA012296, GWHGAORA012297, GWHGAORA012298, GWHGAORA012299, GWHGAORA012462, GWHGAORA012920, GWHGAORA013230, GWHGAORA013253, GWHGAORA013862, GWHGAORA014038, GWHGAORA014079, GWHGAORA014369, GWHGAORA014387, GWHGAORA014446, GWHGAORA014470, GWHGAORA014474, GWHGAORA014548, GWHGAORA014737,
GWHGAORA014919, GWHGAORA014968, GWHGAORA015037, GWHGAORA015572, GWHGAORA015906, GWHGAORA016090, GWHGAORA016155, GWHGAORA016173, GWHGAORA016340, GWHGAORA016379, GWHGAORA016738, GWHGAORA016982, GWHGAORA017024, GWHGAORA017103, GWHGAORA017225, GWHGAORA017255, GWHGAORA017834, GWHGAORA017858, GWHGAORA017927, GWHGAORA018857, GWHGAORA018871, GWHGAORA019140, GWHGAORA019141, GWHGAORA019142, GWHGAORA019479,
GWHGAORA019498, GWHGAORA019580, GWHGAORA019705, GWHGAORA019737, GWHGAORA019865, GWHGAORA020036, GWHGAORA020080, GWHGAORA020100, GWHGAORA020198, GWHGAORA020216, GWHGAORA021074, GWHGAORA021109, GWHGAORA021227, GWHGAORA021257, GWHGAORA021396, GWHGAORA021580, GWHGAORA021649, GWHGAORA021825, GWHGAORA021863, GWHGAORA021865, GWHGAORA021866, GWHGAORA021868, GWHGAORA021870, GWHGAORA021890, GWHGAORA021892,
GWHGAORA022438, GWHGAORA022480, GWHGAORA022499, GWHGAORA022874, GWHGAORA022881, GWHGAORA023014, GWHGAORA023295, GWHGAORA023296, GWHGAORA023405, GWHGAORA023519, GWHGAORA023520, GWHGAORA023521, GWHGAORA023704, GWHGAORA023725, GWHGAORA023940, GWHGAORA023941, GWHGAORA024068, GWHGAORA024310, GWHGAORA024339, GWHGAORA024775, GWHGAORA024871, GWHGAORA024917, GWHGAORA024953, GWHGAORA024993, GWHGAORA024994,
GWHGAORA025109, GWHGAORA025118, GWHGAORA025190, GWHGAORA025241, GWHGAORA025363, GWHGAORA025576, GWHGAORA025606, GWHGAORA025653, GWHGAORA025662, GWHGAORA026034, GWHGAORA026094, GWHGAORA026146, GWHGAORA026285, GWHGAORA026383, GWHGAORA026385, GWHGAORA026395, GWHGAORA026397, GWHGAORA026506, GWHGAORA026651, GWHGAORA026817, GWHGAORA026826, GWHGAORA026940, GWHGAORA027007, GWHGAORA027016, GWHGAORA027132,
GWHGAORA027320, GWHGAORA027716, GWHGAORA027760, GWHGAORA027764, GWHGAORA028292, GWHGAORA028456, GWHGAORA028552, GWHGAORA028553, GWHGAORA028800, GWHGAORA029257, GWHGAORA029511, GWHGAORA029750, GWHGAORA030114, GWHGAORA030169, GWHGAORA030343, GWHGAORA030471, GWHGAORA030554, GWHGAORA030562, GWHGAORA031092, GWHGAORA031363, GWHGAORA031418, GWHGAORA031916, GWHGAORA032323, GWHGAORA032346, GWHGAORA032617,
GWHGAORA032646, GWHGAORA032869, GWHGAORA032870, GWHGAORA032912, GWHGAORA032961, GWHGAORA033239, GWHGAORA033273, GWHGAORA033275, GWHGAORA033298, GWHGAORA033452, GWHGAORA033453, GWHGAORA033458, GWHGAORA033459, GWHGAORA033635, GWHGAORA033976, GWHGAORA034133, GWHGAORA034135, GWHGAORA034182, GWHGAORA034184, GWHGAORA034324, GWHGAORA034358, GWHGAORA034397, GWHGAORA034481, GWHGAORA034717, GWHGAORA034832,
GWHGAORA034843, GWHGAORA034894, GWHGAORA034949, GWHGAORA035212, GWHGAORA035484, GWHGAORA035493, GWHGAORA035765, GWHGAORA035890, GWHGAORA035998, GWHGAORA036295, GWHGAORA036445, GWHGAORA036661, GWHGAORA036698, GWHGAORA036712, GWHGAORA036758, GWHGAORA036766, GWHGAORA036888, GWHGAORA037014, GWHGAORA037048, GWHGAORA037126, GWHGAORA037202, GWHGAORA037203, GWHGAORA037204, GWHGAORA037206, GWHGAORA037207,
GWHGAORA037208, GWHGAORA038452, GWHGAORA038680, GWHGAORA038702, GWHGAORA038999, GWHGAORA039120, GWHGAORA039125, GWHGAORA039243, GWHGAORA039295, GWHGAORA039454, GWHGAORA039455, GWHGAORA039811, GWHGAORA039843, GWHGAORA039866, GWHGAORA040574, GWHGAORA040591, GWHGAORA040636, GWHGAORA040755, GWHGAORA040757, GWHGAORA040791, GWHGAORA040793, GWHGAORA040961, GWHGAORA041246, GWHGAORA041392, GWHGAORA041393,
GWHGAORA041529, GWHGAORA041667, GWHGAORA041708, GWHGAORA041731, GWHGAORA042049, GWHGAORA042093, GWHGAORA042138, GWHGAORA042529, GWHGAORA042540, GWHGAORA043324, GWHGAORA043402, GWHGAORA043423, GWHGAORA043729, GWHGAORA044009, GWHGAORA044549, GWHGAORA044559, GWHGAORA044992, GWHGAORA045035, GWHGAORA045071, GWHGAORA045340, GWHGAORA045940, GWHGAORA046260, GWHGAORA046649, GWHGAORA046876, GWHGAORA047004,
GWHGAORA047047, GWHGAORA047085, GWHGAORA047639, GWHGAORA047848, GWHGAORA047899, GWHGAORA047932, GWHGAORA047954, GWHGAORA047960, GWHGAORA048013, GWHGAORA048029, GWHGAORA048077, GWHGAORA048083, GWHGAORA048163, GWHGAORA048196, GWHGAORA048218, GWHGAORA048278, GWHGAORA048455, GWHGAORA048617, GWHGAORA049040, GWHGAORA049074, GWHGAORA049098, GWHGAORA049113, GWHGAORA049410, GWHGAORA049568, GWHGAORA049653

MapMan bin: RNA biosynthesis > transcriptional regulation
Identifier: 15.5
Parent bin: RNA biosynthesis
Child terms with annotated genes: RNA biosynthesis > transcriptional regulation > C2C2 transcription factor superfamily (191); RNA biosynthesis > transcriptional regulation > transcription factor (E2F) (17); RNA biosynthesis > transcriptional regulation > transcription factor (EIL) (13); RNA biosynthesis > transcriptional regulation > transcription factor (GRAS) (159); RNA biosynthesis > transcriptional regulation > transcription factor (HSF) (45); RNA biosynthesis > transcriptional regulation > transcription factor (MADS/AGL) (38); RNA biosynthesis > transcriptional regulation > transcription factor (C2H2-ZF) (229); RNA biosynthesis > transcriptional regulation > transcription factor (C3H-ZF) (75); RNA biosynthesis > transcriptional regulation > transcription factor (NAC) (306); RNA biosynthesis > transcriptional regulation > transcription factor (SBP) (37); RNA biosynthesis > transcriptional regulation > transcription factor (TCP) (35); RNA biosynthesis > transcriptional regulation > MYB  transcription factor superfamily (490); RNA biosynthesis > transcriptional regulation > transcription factor (Trihelix) (37); RNA biosynthesis > transcriptional regulation > transcription factor (TUB) (35); RNA biosynthesis > transcriptional regulation > WRKY transcription factor activity (176); RNA biosynthesis > transcriptional regulation > transcription factor (ARR-B) (19); RNA biosynthesis > transcriptional regulation > transcription factor (AS2/LOB) (73); RNA biosynthesis > transcriptional regulation > transcription factor (ARID) (6); RNA biosynthesis > transcriptional regulation > transcription factor (CAMTA) (17); RNA biosynthesis > transcriptional regulation > transcription factor (ELF3) (5); RNA biosynthesis > transcriptional regulation > transcription factor (GeBP) (16); RNA biosynthesis > transcriptional regulation > transcription factor (PHD) (21); RNA biosynthesis > transcriptional regulation > Homeobox  transcription factor superfamily (250); RNA biosynthesis > transcriptional regulation > transcription factor (bHLH) (470); RNA biosynthesis > transcriptional regulation > transcription factor (S1Fa) (2); RNA biosynthesis > transcriptional regulation > transcription factor (BBR/BPC) (8); RNA biosynthesis > transcriptional regulation > transcription factor (BSD) (14); RNA biosynthesis > transcriptional regulation > transcription factor (VOZ) (5); RNA biosynthesis > transcriptional regulation > transcription factor (OFP) (68); RNA biosynthesis > transcriptional regulation > phosphatase-type transcription factor (DBP) (14); RNA biosynthesis > transcriptional regulation > transcription factor (BZR) (12); RNA biosynthesis > transcriptional regulation > transcription factor (LFY) (3); RNA biosynthesis > transcriptional regulation > transcription factor (LIM) (16); RNA biosynthesis > transcriptional regulation > bZIP  transcription factor superfamily (182); RNA biosynthesis > transcriptional regulation > transcription factor (HRT) (3); RNA biosynthesis > transcriptional regulation > transcription factor (PLATZ) (26); RNA biosynthesis > transcriptional regulation > transcription factor (ULT) (3); RNA biosynthesis > transcriptional regulation > transcription factor (TIFY) (25); RNA biosynthesis > transcriptional regulation > transcription factor (FRS/FRF) (54); RNA biosynthesis > transcriptional regulation > transcription factor (SRS) (17); RNA biosynthesis > transcriptional regulation > transcription factor (HUA2) (9); RNA biosynthesis > transcriptional regulation > transcription factor (DPB3) (1); RNA biosynthesis > transcriptional regulation > NF-Y transcription factor complex (69); RNA biosynthesis > transcriptional regulation > B3  transcription factor superfamily (131); RNA biosynthesis > transcriptional regulation > GRF-GIF transcription factor complex (32); RNA biosynthesis > transcriptional regulation > transcriptional repression (48); RNA biosynthesis > transcriptional regulation > transcriptional co-activator (BET/GTE) (27); RNA biosynthesis > transcriptional regulation > transcriptional co-activator (P15) (6); RNA biosynthesis > transcriptional regulation > transcriptional co-regulator (Pirin) (6); RNA biosynthesis > transcriptional regulation > NIN-like  transcription factor superfamily (31); RNA biosynthesis > transcriptional regulation > AP2/ERF  transcription factor superfamily (262); RNA biosynthesis > transcriptional regulation > AHL transcription factor superfamily (50); RNA biosynthesis > transcriptional regulation > transcription factor (TCX/CPP) (18)
